Folate biosynthesis in Renibacterium salmoninarum ATCC 33209

Genome GCF_000018885.1 (Actinomycetota); 7 of 9 orthologous groups present.

- FolE, GTP cyclohydrolase I (COG0302; EC 3.5.4.16): RSAL33209_RS14125 (WP_012246573.1, 201 aa)
  GTP + H2O = 7,8-dihydroneopterin 3'-triphosphate + formate + H(+)
- NIF3, GTP cyclohydrolase II (COG0327; EC 3.5.4.16): RSAL33209_RS14620 (WP_012246674.1, 297 aa)
  GTP + H2O = 7,8-dihydroneopterin 3'-triphosphate + formate + H(+)
- FolB, Dihydroneopterin aldolase (COG1539; EC 4.1.2.25): RSAL33209_RS14115 (WP_012246571.1, 127 aa)
  7,8-dihydroneopterin = 6-hydroxymethyl-7,8-dihydropterin + glycolaldehyde
- FolK, 7,8-dihydro-6-hydroxymethylpterin-pyrophosphokinase (COG0801; EC 2.7.6.3): RSAL33209_RS14110 (WP_114597756.1, 165 aa)
  6-hydroxymethyl-7,8-dihydropterin + ATP = (7,8-dihydropterin-6-yl)methyl diphosphate + AMP + H(+)
- FolP, Dihydropteroate synthase (COG0294; EC 2.5.1.15): RSAL33209_RS14120 (WP_012246572.1, 316 aa)
  (7,8-dihydropterin-6-yl)methyl diphosphate + 4-aminobenzoate = 7,8-dihydropteroate + diphosphate
- FolC, Folylpolyglutamate synthase/Dihydrofolate synthase (COG0285; EC 6.3.2.12;EC 6.3.2.17): RSAL33209_RS14325 (WP_012246613.1, 451 aa)
  7,8-dihydropteroate + L-glutamate + ATP = 7,8-dihydrofolate + ADP + phosphate + H(+); (6S)-5,6,7,8-tetrahydrofolyl-(gamma-L-Glu)(n) + L-glutamate + ATP = (6S)-5,6,7,8-tetrahydrofolyl-(gamma-L-Glu)(n+1) + ADP + phosphate + H(+)
- FolA, Dihydrofolate reductase (COG0262; EC 1.5.1.3): RSAL33209_RS04115 (WP_012244393.1, 174 aa), RSAL33209_RS07855 (WP_012245199.1, 200 aa), RSAL33209_RS08875 (WP_012245411.1, 185 aa), RSAL33209_RS15975 (WP_049758833.1, 199 aa)
  (6S)-5,6,7,8-tetrahydrofolate + NADP(+) = 7,8-dihydrofolate + NADPH + H(+)
Not found in this genome: FolE2 (COG1469), PhoA (COG1785)
